MapMan bin: Coenzyme metabolism > molybdenum cofactor biosynthesis > molybdopterin biosynthesis > molybdopterin synthase complex
Species: Daucus carota
Database: MapMan bin assignment (PLAZA 5.0)
Identifier: 7.1.2.2
Parent bin: Coenzyme metabolism > molybdenum cofactor biosynthesis > molybdopterin biosynthesis
Child terms with annotated genes: Coenzyme metabolism > molybdenum cofactor biosynthesis > molybdopterin biosynthesis > molybdopterin synthase complex > catalytic component CNX6 (1); Coenzyme metabolism > molybdenum cofactor biosynthesis > molybdopterin biosynthesis > molybdopterin synthase complex > sulfur carrier component CNX7 (1)

Coenzyme metabolism > molybdenum cofactor biosynthesis > molybdopterin biosynthesis > molybdopterin synthase complex > catalytic component CNX6 (1):
DCAR_002122

Coenzyme metabolism > molybdenum cofactor biosynthesis > molybdopterin biosynthesis > molybdopterin synthase complex > sulfur carrier component CNX7 (1):
DCAR_003512
